Organism: Flavisphingopyxis soli. Proteins placed by automatic annotation (unreviewed entries).

Member: tRNA (guanine(46)-N(7))-methyltransferase (EC 2.1.1.33). Genes: trmB (FSZ31_10665, A0A5C6U5N7)
  guanosine(46) in tRNA + S-adenosyl-L-methionine = N(7)-methylguanosine(46) in tRNA + S-adenosyl-L-homocysteine [RHEA:42708]

Pathway: N(7)-methylguanine-tRNA biosynthesis (trna modification) in Flavisphingopyxis soli.
